Folate Metabolism in Nocardioides terrae CGMCC 1 7056
Subsystem of EMBL GEMs Nocardioides terrae CGMCC 1 7056, a genome-scale metabolic model of Nocardioides terrae CGMCC 1 7056. It holds 10 reactions and 11 genes.
The model file names no subsystems; reactions are grouped by the subsystem or pathway that their identifiers have in BiGG, VMH, KEGG or MetaCyc, so a group may be only a fragment of its pathway.

- NADPH + Folate -> 7,8-Dihydrofolate + NADP+ in the cytosol. Folate reductase (EC 1.5.1.3), encoded by WP_091123853.1.
- Glycolaldehyde + H2O + NAD+ -> Glycolate + 2 H+ + NADH in the cytosol. Glycolaldehyde dehydrogenase (EC 1.2.1.21), encoded by WP_091125057.1.
- 5-Formyltetrahydrofolate + H+ -> H2O + 5,10-Methenyltetrahydrofolate in the cytosol. Aminomethyltransferase (EC 2.1.2.10), encoded by WP_091122859.1 or WP_091123547.1 or WP_091123776.1.
- H2O + 5,10-Methenyltetrahydrofolate <-> 10-Formyltetrahydrofolate + H+ in the cytosol. Methenyltetrahydrofolate cyclohydrolase (EC 3.5.4.9), encoded by WP_091124938.1.
- 10-Formyltetrahydrofolate + H2O -> Formate + H+ + 5,6,7,8-Tetrahydrofolate in the cytosol. Formyltetrahydrofolate deformylase (EC 3.5.1.10), encoded by WP_091119908.1.
- Glycine + NAD+ + 5,6,7,8-Tetrahydrofolate -> CO2 + 5,10-Methylenetetrahydrofolate + NADH + Ammonium in the cytosol. Glycine Cleavage System (EC 2.1.2.10), encoded by WP_091126353.1.
- 5,10-Methylenetetrahydrofolate + NADP+ <-> 5,10-Methenyltetrahydrofolate + NADPH in the cytosol. Methylenetetrahydrofolate dehydrogenase (NADP) (EC 1.5.1.5), encoded by WP_091124938.1.
- H2O + 5,10-Methenyltetrahydrofolate -> 5-Formyltetrahydrofolate + H+ in the cytosol. Tetrahydrofolate aminomethyltransferase (EC 2.1.2.10), encoded by WP_091123706.1.
- 5,10-Methylenetetrahydrofolate + NAD+ -> 5,10-Methenyltetrahydrofolate + NADH in the cytosol. Methylenetetrahydrofolate dehydrogenase  NAD (EC 1.5.1.15), encoded by WP_091124938.1 or WP_091125500.1.
- 2 H+ + 5,10-Methylenetetrahydrofolate + NADPH -> 5-Methyltetrahydrofolate + NADP+ in the cytosol. 5 10 methylenetetrahydrofolatereductase  NADPH (EC 1.5.1.20), encoded by WP_091121552.1.